Folate biosynthesis in Flavobacterium frigidarium
Subsystem of Flavobacterium_frigidarium_S25_bc21__testmultiplegenomes.RAST.fbamodel (TheMEMOLab/SalmonMicrobialGenomeAtlas_SMGA), a genome-scale metabolic model of Flavobacterium frigidarium. It holds 15 reactions and 18 genes.
The model file names no subsystems; reactions are grouped by the subsystem or pathway that their identifiers have in BiGG, VMH, KEGG or MetaCyc, so a group may be only a fragment of its pathway.

reaction | equation | compartment | EC | gene rule | PMID
rxn01313_c0: 5 6 7 8 tetrahydrobiopterin NAD plus oxidoreductase | NADH + H+ + Dihydrobiopterin <=> NAD + Tetrahydrobiopterin | cytosol_0 | 1.5.1.34, 1.6.99.7 | Flavobacterium_frigidarium_S25_bc21__testmultiplegenomes.RAST.CDS.4 or Flavobacterium_frigidarium_S25_bc21__testmultiplegenomes.RAST.CDS.74 or Flavobacterium_frigidarium_S25_bc21__testmultiplegenomes.RAST.CDS.348 or Flavobacterium_frigidarium_S25_bc21__testmultiplegenomes.RAST.CDS.2908 or Flavobacterium_frigidarium_S25_bc21__testmultiplegenomes.RAST.CDS.2935 | -
rxn01314_c0: 5 6 7 8 tetrahydrobiopterin NADP plus oxidoreductase | NADPH + H+ + Dihydrobiopterin <=> NADP + Tetrahydrobiopterin | cytosol_0 | 1.5.1.34 | Flavobacterium_frigidarium_S25_bc21__testmultiplegenomes.RAST.CDS.4 or Flavobacterium_frigidarium_S25_bc21__testmultiplegenomes.RAST.CDS.74 or Flavobacterium_frigidarium_S25_bc21__testmultiplegenomes.RAST.CDS.348 or Flavobacterium_frigidarium_S25_bc21__testmultiplegenomes.RAST.CDS.2908 or Flavobacterium_frigidarium_S25_bc21__testmultiplegenomes.RAST.CDS.2935 | -
rxn01257_c0: chorismate:L-glutamine aminotransferase | L-Glutamine + Chorismate <=> L-Glutamate + ADC | cytosol_0 | 2.6.1.85 | Flavobacterium_frigidarium_S25_bc21__testmultiplegenomes.RAST.CDS.2932 or Flavobacterium_frigidarium_S25_bc21__testmultiplegenomes.RAST.CDS.556 | -
rxn01603_c0: 7,8-dihydropteroate:L-glutamate ligase (ADP-forming) | ATP + L-Glutamate + Dihydropteroate => ADP + Phosphate + H+ + Dihydrofolate | cytosol_0 | 6.3.2.12, 6.3.2.17 | Flavobacterium_frigidarium_S25_bc21__testmultiplegenomes.RAST.CDS.1175 and Flavobacterium_frigidarium_S25_bc21__testmultiplegenomes.RAST.CDS.1175 | -
rxn03841_c0: 4-amino-4-deoxychorismate pyruvate-lyase | ADC => Pyruvate + H+ + ABEE | cytosol_0 | 4.1.3.38 | Flavobacterium_frigidarium_S25_bc21__testmultiplegenomes.RAST.CDS.945 | -
rxn02201_c0: 2 amino 4 hydroxy 6 hydroxymethyl 7 8 dihydropteridine diphosphate 4 aminobenzoate 2 amino 4 hydroxydihydropteridine 6 methenyltransferase | ABEE + 2-Amino-4-hydroxy-6-hydroxymethyl-7-8-dihydropteridinediphosphate => PPi + H+ + Dihydropteroate | cytosol_0 | 2.5.1.15 | Flavobacterium_frigidarium_S25_bc21__testmultiplegenomes.RAST.CDS.2851 or Flavobacterium_frigidarium_S25_bc21__testmultiplegenomes.RAST.CDS.2216 | -
rxn02200_c0: 2 amino 4 hydroxy 6 hydroxymethyl 7 8 dihydropteridine 4 aminobenzoate 2 amino 4 hydroxydihydropteridine 6 methenyltransferase | ABEE + 6-hydroxymethyl dihydropterin <=> H2O + Dihydropteroate | cytosol_0 | 2.5.1.15 | Flavobacterium_frigidarium_S25_bc21__testmultiplegenomes.RAST.CDS.2851 or Flavobacterium_frigidarium_S25_bc21__testmultiplegenomes.RAST.CDS.2216 | -
rxn00302_c0: GTP 8 9 hydrolase | H2O + GTP => Formamidopyrimidine nucleoside triphosphate | cytosol_0 | 3.5.4.16 | Flavobacterium_frigidarium_S25_bc21__testmultiplegenomes.RAST.CDS.839 or Flavobacterium_frigidarium_S25_bc21__testmultiplegenomes.RAST.CDS.897 | -
rxn03419_c0: formamidopyrimidine nucleoside triphosphate amidohydrolase | H2O + Formamidopyrimidine nucleoside triphosphate <=> Formate + H+ + 2,5-Diaminopyrimidine nucleoside triphosphate | cytosol_0 | 3.5.4.16 | Flavobacterium_frigidarium_S25_bc21__testmultiplegenomes.RAST.CDS.897 or Flavobacterium_frigidarium_S25_bc21__testmultiplegenomes.RAST.CDS.839 | -
rxn03421_c0: 2 5 Diaminopyrimidine nucleoside triphosphate mutase | 2,5-Diaminopyrimidine nucleoside triphosphate <=> 2,5-Diamino-6-(5'-triphosphoryl-3',4'-trihydroxy-2'-oxopentyl)- amino-4-oxopyrimidine | cytosol_0 | 3.5.4.16 | Flavobacterium_frigidarium_S25_bc21__testmultiplegenomes.RAST.CDS.839 or Flavobacterium_frigidarium_S25_bc21__testmultiplegenomes.RAST.CDS.897 | -
rxn03174_c0: 2 Amino 4 hydroxy 6 erythro 1 2 3 trihydroxypropyl dihydropteridine triphosphate hydrolase | 2,5-Diamino-6-(5'-triphosphoryl-3',4'-trihydroxy-2'-oxopentyl)- amino-4-oxopyrimidine => H2O + 7,8-Dihydroneopterin 3'-triphosphate | cytosol_0 | 3.5.4.16 | (Flavobacterium_frigidarium_S25_bc21__testmultiplegenomes.RAST.CDS.989 or Flavobacterium_frigidarium_S25_bc21__testmultiplegenomes.RAST.CDS.988) or (Flavobacterium_frigidarium_S25_bc21__testmultiplegenomes.RAST.CDS.897 or Flavobacterium_frigidarium_S25_bc21__testmultiplegenomes.RAST.CDS.839) | -
rxn02986_c0: 2 amino 4 hydroxy 6 erythro 1 2 3 trihydroxypropyl dihydropteridine triphosphate lyase | 7,8-Dihydroneopterin 3'-triphosphate <=> Triphosphate + 6-Pyruvoyltetrahydropterin | cytosol_0 | 4.2.3.12 | Flavobacterium_frigidarium_S25_bc21__testmultiplegenomes.RAST.CDS.1045 | -
rxn03167_c0: 2 Amino 4 hydroxy 6 erythro 1 2 3 trihydroxypropyl dihydropteridine triphosphate phosphohydrolase alkaline optimum | 3 H2O + 7,8-Dihydroneopterin 3'-triphosphate => 3 Phosphate + 3 H+ + Dihydroneopterin | cytosol_0 | 3.1.3.1 | Flavobacterium_frigidarium_S25_bc21__testmultiplegenomes.RAST.CDS.2516 | -
rxn02504_c0: 2 amino 4 hydroxy 6 D erythro 1 2 3 trihydroxypropyl 7 8 dihydropteridine glycolaldehyde lyase | Dihydroneopterin <=> Glycolaldehyde + 6-hydroxymethyl dihydropterin | cytosol_0 | 4.1.2.25 | Flavobacterium_frigidarium_S25_bc21__testmultiplegenomes.RAST.CDS.1687 | -
rxn02503_c0: ATP 2 amino 4 hydroxy 6 hydroxymethyl 7 8 dihydropteridine 6 pyrophosphotransferase | ATP + 6-hydroxymethyl dihydropterin => AMP + H+ + 2-Amino-4-hydroxy-6-hydroxymethyl-7-8-dihydropteridinediphosphate | cytosol_0 | 2.7.6.3 | Flavobacterium_frigidarium_S25_bc21__testmultiplegenomes.RAST.CDS.2216 | -